Entner-Doudoroff pathway in Pseudochrobactrum saccharolyticum

Class: Carbohydrate metabolism. Proteins placed by automatic annotation (unreviewed entries).

Member: phosphogluconate dehydratase (EC 4.2.1.12). Genes: edd (HNQ68_000270, A0A7W8ENN7)
  6-phospho-D-gluconate = 2-dehydro-3-deoxy-6-phospho-D-gluconate + H2O [RHEA:17277]
